MapMan bin: RNA processing > pre-mRNA splicing > spliceosome assembly and disassembly > Intron-Lariat Spliceosome (ILS) complex > helicase component Prp43
Species: Punica granatum
Database: MapMan bin assignment (PLAZA 5.0)
Identifier: 16.2.7.3.3
Parent bin: RNA processing > pre-mRNA splicing > spliceosome assembly and disassembly > Intron-Lariat Spliceosome (ILS) complex

Genes assigned to this bin (1):
- PGR083G2294
